One subsystem of iCEL1273 (Mouse-GEM), a genome-scale metabolic model of Caenorhabditis elegans: 27 reactions and 29 genes.

reaction | equation | compartment | EC | gene rule | PMID
L-Ornithine:2-oxo-acid aminotransferase | 2-Oxoglutarate + Ornithine <=> L-Glutamate + L-Glutamate 5-semialdehyde | mitochondria | - | oatr-1 [C16A3.10] | -
ATP:L-glutamate 5-phosphotransferase | ATP + L-Glutamate => ADP + L-Glutamate 5-phosphate | mitochondria | - | alh-13 | -
L-glutamate-5-semialdehyde:NADP+ 5-oxidoreductase (phosphorylating) | H+ + NADPH + L-Glutamate 5-phosphate => Phosphate + NADP+ + L-Glutamate 5-semialdehyde | mitochondria | - | alh-13 | -
L-glutamate 5-semialdehyde dehydratase, mitochondrial | L-Glutamate 5-semialdehyde <=> H2O + H+ + 1-Pyrroline-5-carboxylate | mitochondria | - | NA | -
L-Proline:NAD+ 5-oxidoreductase | NADH + 2 H+ + 1-Pyrroline-5-carboxylate <=> NAD+ + L-Proline | mitochondria | - | pycr-1 [M153.1] | -
L-proline:(acceptor) oxidoreductase | FAD + L-Proline => H+ + 1-Pyrroline-5-carboxylate + FADH2 | mitochondria | - | prdh-1 [B0513.5] | -
L-Proline:NADP+ 5-oxidoreductase | 2 H+ + NADPH + 1-Pyrroline-5-carboxylate => NADP+ + L-Proline | mitochondria | - | pycr-1 [M153.1] | -
L-Glutamate 5-semialdehyde:NAD+ oxidoreductase | NAD+ + H2O + L-Glutamate 5-semialdehyde => NADH + 2 H+ + L-Glutamate | mitochondria | - | alh-6 | -
L-Proline:NAD+ 5-oxidoreductase | 2 H+ + NADH + 1-Pyrroline-5-carboxylate <=> NAD+ + L-Proline | cytosol | - | pycr-4 [F55G1.9] | -
L-Proline,2-oxoglutarate:oxygen oxidoreductase (4-hydroxylating) | 2-Oxoglutarate + O2 + L-Proline => CO2 + Succinate + trans-4-Hydroxy-L-proline | cytosol | - | C14E2.4 or Y43F8B.19 or dpy-18 or phy-2 or phy-3 or phy-4 | -
trans-4-Hydroxy-L-proline:NAD+ 5-oxidoreductase | NAD+ + trans-4-Hydroxy-L-proline <=> 2 H+ + NADH + L-1-Pyrroline-3-hydroxy-5-carboxylate | cytosol | - | pycr-4 [F55G1.9] | -
trans-4-Hydroxy-L-proline:NADP+ 5-oxidoreductase | NADP+ + trans-4-Hydroxy-L-proline <=> 2 H+ + NADPH + L-1-Pyrroline-3-hydroxy-5-carboxylate | cytosol | - | pycr-4 [F55G1.9] | -
trans-4-Hydroxy-L-proline:NAD+ 5-oxidoreductase | NAD+ + trans-4-Hydroxy-L-proline <=> NADH + 2 H+ + L-1-Pyrroline-3-hydroxy-5-carboxylate | mitochondria | - | pycr-1 [M153.1] | -
L-1-Pyrroline-3-hydroxy-5-carboxylate:NAD+ oxidoreductase | NAD+ + 2 H2O + L-1-Pyrroline-3-hydroxy-5-carboxylate => NADH + H+ + L-erythro-4-Hydroxyglutamate | mitochondria | - | alh-6 | -
L-erythro-4-Hydroxyglutamate:NAD+ oxidoreductase | NAD+ + H2O + L-4-Hydroxyglutamate semialdehyde <=> NADH + 2 H+ + L-erythro-4-Hydroxyglutamate | mitochondria | - | alh-6 | -
L-erythro-4-hydroxyglutamate:2-oxoglutarate aminotransferase | 2-Oxoglutarate + L-erythro-4-Hydroxyglutamate => L-Glutamate + 4-Hydroxy-2-oxoglutarate | mitochondria | - | got-2.1 or got-2.2 | -
L-1-Pyrroline-3-hydroxy-5-carboxylate:NADP+ oxidoreductase | 2 H2O + NADP+ + L-1-Pyrroline-3-hydroxy-5-carboxylate => H+ + NADPH + L-erythro-4-Hydroxyglutamate | mitochondria | - | alh-6 | -
trans-4-Hydroxy-L-proline:NADP+ 5-oxidoreductase | NADP+ + trans-4-Hydroxy-L-proline <=> 2 H+ + NADPH + L-1-Pyrroline-3-hydroxy-5-carboxylate | mitochondria | - | pycr-1 [M153.1] | -
L-1-Pyrroline-3-hydroxy-5-carboxylate spontaneous conversion to L-4-Hydroxyglutamate semialdehyde, mitochondrial | H2O + H+ + L-1-Pyrroline-3-hydroxy-5-carboxylate <=> L-4-Hydroxyglutamate semialdehyde | mitochondria | - | NA | -
L-erythro-4-hydroxyglutamate:2-oxoglutarate aminotransferase | 2-Oxoglutarate + L-erythro-4-Hydroxyglutamate => L-Glutamate + 4-Hydroxy-2-oxoglutarate | cytosol | - | got-1.1 or got-1.2 or got-1.3 | -
N2-Acetyl-L-ornithine amidohydrolase | H2O + N2-Acetyl-L-ornithine <=> Acetate + Ornithine | cytosol | - | (C06A6.4 or C10C5.3 or C10C5.5) or C44E12.1 | -
L-ornithine carboxy-lyase (putrescine-forming) | H+ + Ornithine => CO2 + Putrescine | cytosol | - | azin-1 [F53F10.2] or odc-1 | -
acetyl-CoA:putrescine N-acetyltransferase | Acetyl-CoA + Putrescine => H+ + CoA + N-Acetylputrescine | cytosol | - | D2023.4 | -
N-Acetylputrescine:oxygen oxidoreductase (deaminating) (flavin-containing) | H2O + O2 + N-Acetylputrescine => Hydrogen peroxide + Ammonium + N4-Acetylaminobutanal | cytosol | - | amx-2 | -
N4-Acetylaminobutanal:NAD+ oxidoreductase | H2O + NAD+ + N4-Acetylaminobutanal => 2 H+ + NADH + 4-Acetamidobutanoate | cytosol | - | (alh-2 or alh-4) or alh-12 | -
4-acetamidobutanoate amidohydrolase | H2O + 4-Acetamidobutanoate => Acetate + 4-Aminobutanoate | cytosol | - | unknown gene | -
L-Proline:NADP+ 5-oxidoreductase | 2 H+ + NADPH + 1-Pyrroline-5-carboxylate => NADP+ + L-Proline | cytosol | - | pycr-4 [F55G1.9] | -

Subsystem: Arginine and proline metabolism